Organism: Lotus japonicus
Source: MapMan bin assignment (PLAZA 5.0)

Genes assigned to this bin (3):
- Lj4g0006017
- Lj2g0007356
- Lj3g0027459

MapMan bin: Secondary metabolism > terpenoids > carotenoid biosynthesis > xanthophylls > zeaxanthin epoxidase (ZEP)
Identifier: 9.1.6.2.3
Parent bin: Secondary metabolism > terpenoids > carotenoid biosynthesis > xanthophylls
